Organism: Magnolia biondii
Source: MapMan bin assignment (PLAZA 5.0)

Genes assigned to this bin (9):
MBI05_g07888_MAGBIO, MBI05_g14352_MAGBIO, MBI05_g30574_MAGBIO, MBI06_g34198_MAGBIO, MBI08_g12256_MAGBIO, MBI12_g38294_MAGBIO, MBI12_g41015_MAGBIO, MBI13_g14160_MAGBIO, MBI14_g25104_MAGBIO

MapMan bin: RNA biosynthesis > transcriptional regulation > Homeobox  transcription factor superfamily > transcription factor (WOX)
Identifier: 15.5.3.6
Parent bin: RNA biosynthesis > transcriptional regulation > Homeobox  transcription factor superfamily
